One subsystem of AGORA2 Porphyromonas endodontalis ATCC 35406, a genome-scale metabolic model of Porphyromonas endodontalis ATCC 35406, version 2.01: 30 reactions and 7 genes.
Reactions are grouped by the subsystem they have in other AGORA2 strains.

1. 3-deoxy-manno-octulosonate-8-phosphatase, EC 3.1.3.45
   Water + 3-Deoxy-D-manno-octulosonate 8-phosphate → 3-Deoxy-D-manno-2-octulosonate + hydrogenphosphate  (cytoplasm)
   Genes: g.2242.peg.324
   MetaNetX MNXR3175

2. 3-deoxy-manno-octulosonate cytidylyltransferase, EC 2.7.7.38
   CTP + 3-Deoxy-D-manno-2-octulosonate → CMP-3-deoxy-D-manno-octulosonate + Diphosphate  (cytoplasm)
   Genes: g.2242.peg.1115
   MetaNetX MNXR69298

3. 3-deoxy-D-manno-octulosonic acid transferase, EC 2.4.99.13
   CMP-3-deoxy-D-manno-octulosonate + KDO-lipid IV(A) ⇌ CMP + proton + KDO(2)-lipid IV(A)  (cytoplasm)
   MetaNetX MNXR3620

4. Endotoxin Synthesis (lauroyl transferase), EC 2.3.1.-
   Dodecanoyl-ACP (n-C12:0ACP) + KDO(2)-lipid IV(A) → acyl carrier protein + KDO(2)-lipid IV(A) with laurate  (cytoplasm)
   MetaNetX MNXR37169

5. Endotoxin Synthesis (myristoyl transferase), EC 2.3.1.-
   KDO(2)-lipid IV(A) with laurate + Myristoyl-ACP (n-C14:0ACP) → acyl carrier protein + KDO(2)-lipid (A)  (cytoplasm)
   MetaNetX MNXR26675

6. heptosyltransferase I (LPS core synthesis), EC 2.4.1.-
   ADP-L-glycero-D-manno-heptose + KDO(2)-lipid (A) → ADP + proton + heptosyl-kdo2-lipidA  (cytoplasm)
   MetaNetX MNXR2941

7. heptosyltransferase II (LPS core synthesis), EC 2.4.1.-
   ADP-L-glycero-D-manno-heptose + heptosyl-kdo2-lipidA → ADP + proton + heptosyl-heptosyl-kdo2-lipidA  (cytoplasm)
   MetaNetX MNXR2942

8. LPS heptose kinase I (LPS core synthesis), EC 2.7.1.166
   ATP + heptosyl-heptosyl-kdo2-lipidA → ADP + proton + phospho-heptosyl-heptosyl-kdo2-lipidA  (cytoplasm)
   MetaNetX MNXR69227

9. heptosyltransferase III (LPS core synthesis), EC 2.4.1.-
   ADP-L-glycero-D-manno-heptose + phospho-heptosyl-heptosyl-kdo2-lipidA → ADP + proton + heptosyl-phospho-heptosyl-heptosyl-kdo2-lipidA  (cytoplasm)
   MetaNetX MNXR83108

10. LPS heptose kinase II (LPS core synthesis), EC 2.7.1.167
   ATP + heptosyl-phospho-heptosyl-heptosyl-kdo2-lipidA → ADP + proton + phospho-heptosyl-phospho-heptosyl-heptosyl-kdo2-lipidA  (cytoplasm)
   MetaNetX MNXR69228

11. 3-deoxy-D-manno-octulosonic acid transferase III (LPS core biosynthesis), EC 2.4.99.12
   CMP-3-deoxy-D-manno-octulosonate + phospho-heptosyl-phospho-heptosyl-heptosyl-kdo2-lipidA → CMP + proton + kdo-phospho-heptosyl-phospho-heptosyl-heptosyl-kdo2-lipidA  (cytoplasm)
   MetaNetX MNXR69478

12. rhamnosyltransferase I (LPS core biosynthesis), EC 2.4.1.-
   dTDP-L-rhamnose + kdo-phospho-heptosyl-phospho-heptosyl-heptosyl-kdo2-lipidA → dTDP + proton + inner core oligosaccharide lipid A (E coli)  (cytoplasm)
   MetaNetX MNXR94267

13. glucosyltransferase I (LPS core synthesis), EC 2.4.1.-
   inner core oligosaccharide lipid A (E coli) + UDPglucose → glucosyl-inner core oligosaccharide lipid A + proton + UDP  (cytoplasm)
   MetaNetX MNXR94192

14. galactosyltransferase I (LPS core synthesis), EC 2.4.1.-
   glucosyl-inner core oligosaccharide lipid A + UDPglucose → galactosyl-glucosyl-inner core oligosaccharide lipid A + proton + UDP  (cytoplasm)
   MetaNetX MNXR69104

15. glucosyltransferase II (LPS core synthesis), EC 2.4.1.-
   galactosyl-glucosyl-inner core oligosaccharide lipid A + UDPglucose → glucosyl-galactosyl-glucosyl-inner core oligosaccharide lipid A + proton + UDP  (cytoplasm)
   MetaNetX MNXR69158

16. glucosyltransferase III (LPS core synthesis), EC 2.4.1.-
   glucosyl-galactosyl-glucosyl-inner core oligosaccharide lipid A + UDPglucose → glucosyl-glucosyl-galactosyl-glucosyl-inner core oligosaccharide lipid A + proton + UDP  (cytoplasm)
   MetaNetX MNXR69159

17. heptosyltransferase IV (LPS core synthesis), EC 2.4.1.56
   ADP-L-glycero-D-manno-heptose + glucosyl-glucosyl-galactosyl-glucosyl-inner core oligosaccharide lipid A → ADP + core oligosaccharide lipid A + proton  (cytoplasm)
   MetaNetX MNXR83109

18. 3-deoxy-D-manno-octulosonic acid transferase, EC 2.4.99.12
   CMP-3-deoxy-D-manno-octulosonate + 2,3,23-Tetrakis(beta-hydroxymyristoyl)-D-glucosaminyl-1,6-beta-D-glucosamine 1,4-bisphosphate → CMP + proton + KDO-lipid IV(A)  (cytoplasm)
   MetaNetX MNXR3619

19. 3-Deoxy-D-manno-octulosonate synthase, EC 4.1.2.23
   D-Arabinose + Pyruvate → 3-Deoxy-D-manno-2-octulosonate  (cytoplasm)
   MetaNetX MNXR7083

20. sedoheptulose 7-phosphate isomerase (reversible), EC 5.3.1.-
   Sedoheptulose 7-phosphate ⇌ D-Glycero-D-manno-heptose 7-phosphate  (cytoplasm)
   MetaNetX MNXR19002

21. D-glycero-D-manno-heptose 7-phosphate kinase, EC 2.7.1.167, 2.7.7.70
   ATP + D-Glycero-D-manno-heptose 7-phosphate → ADP + D-Glycero-D-manno-heptose 1,7-bisphosphate + proton  (cytoplasm)
   MetaNetX MNXR58824

22. D-glycero-D-manno-heptose 1,7-bisphosphate phosphatase, EC 3.1.3.82, 3.1.3.83
   D-Glycero-D-manno-heptose 1,7-bisphosphate + Water → D-Glycero-D-manno-heptose 1-phosphate + hydrogenphosphate  (cytoplasm)
   MetaNetX MNXR2786

23. D-glycero-D-manno-hepose 1-phosphate adenyltransferase, EC 2.7.1.167, 2.7.7.70
   ATP + D-Glycero-D-manno-heptose 1-phosphate + proton → ADP-D-glycero-D-manno-heptose + Diphosphate  (cytoplasm)
   MetaNetX MNXR74523

24. ADP-D-glycero-D-manno-heptose epimerase, EC 5.1.3.20
   ADP-D-glycero-D-manno-heptose → ADP-L-glycero-D-manno-heptose  (cytoplasm)
   MetaNetX MNXR74422

25. dTDP-4-dehydrorhamnose reductase, reversible, EC 1.1.1.133
   dTDP-4-dehydro-6-deoxy-L-mannose(2-) + proton + Nicotinamide adenine dinucleotide phosphate - reduced ⇌ dTDP-L-rhamnose + Nicotinamide adenine dinucleotide phosphate  (cytoplasm)
   Genes: g.2242.peg.1714 or g.2242.peg.1714
   MetaNetX MNXR69950

26. UDP-3-O-acetylglucosamine deacetylase, EC 3.5.1.108
   Water + UDP-3-O-(3-hydroxytetradecanoyl)-N-acetylglucosamine → Acetate + UDP-3-O-(3-hydroxytetradecanoyl)-D-glucosamine  (cytoplasm)
   MetaNetX MNXR56025

27. UDP-3-O-(3-hydroxymyristoyl)glucosamine acyltransferase, EC 2.3.1.191
   (R)-3-Hydroxytetradecanoyl-[acyl-carrier protein] + UDP-3-O-(3-hydroxytetradecanoyl)-D-glucosamine → acyl carrier protein + proton + UDP-2,3-bis(3-hydroxytetradecanoyl)glucosamine  (cytoplasm)
   Genes: g.2242.peg.363
   MetaNetX MNXR38093

28. Lipid A disaccaride synthase, EC 2.4.1.182
   2,3-Bis(3-hydroxytetradecanoyl)-beta-D-glucosaminyl 1-phosphate + UDP-2,3-bis(3-hydroxytetradecanoyl)glucosamine → proton + Lipid A Disaccharide + UDP  (cytoplasm)
   Genes: g.2242.peg.872
   MetaNetX MNXR55674

29. Tetraacyldisaccharide 4kinase, EC 2.7.1.130
   ATP + Lipid A Disaccharide → ADP + proton + 2,3,23-Tetrakis(beta-hydroxymyristoyl)-D-glucosaminyl-1,6-beta-D-glucosamine 1,4-bisphosphate  (cytoplasm)
   Genes: g.2242.peg.227
   MetaNetX MNXR5010

30. UDP-sugar hydrolase, EC 3.6.1.45
   Water + UDP-2,3-bis(3-hydroxytetradecanoyl)glucosamine → 2 proton + 2,3-Bis(3-hydroxytetradecanoyl)-beta-D-glucosaminyl 1-phosphate + UMP  (cytoplasm)
   Genes: g.2242.peg.1302
   MetaNetX MNXR5314

Genes: g.2242.peg.1115, g.2242.peg.324, g.2242.peg.872, g.2242.peg.1714, g.2242.peg.227, g.2242.peg.363, g.2242.peg.1302

Subsystem: Lipopolysaccharide biosynthesis